Organism: Oryza sativa Japonica Group
Source: PlantRegMap (part 2 of 2)
Method: promoter motif matches that lie in conserved elements or pass the FunTFBS conservation filter

Targets with a motif in a conserved element, continued:
LOC_Os07g41330 LOC_Os01g03070 LOC_Os11g14300 LOC_Os07g12660 LOC_Os05g03200 LOC_Os08g33740 LOC_Os01g70920 LOC_Os01g05140 LOC_Os03g05420 LOC_Os01g40980 LOC_Os08g02640 LOC_Os03g12790 LOC_Os03g11120 LOC_Os03g02480 LOC_Os10g32780 LOC_Os01g56640 LOC_Os04g52180 LOC_Os02g08120 LOC_Os01g46710 LOC_Os08g08220 LOC_Os03g44820 LOC_Os08g07020 LOC_Os01g65260 LOC_Os06g04620 LOC_Os07g45210
LOC_Os01g59060 LOC_Os12g41715 LOC_Os08g37320 LOC_Os03g03870 LOC_Os12g23150 LOC_Os03g04169 LOC_Os01g67210 LOC_Os11g33100 LOC_Os05g01920 LOC_Os09g36890 LOC_Os08g05540 LOC_Os05g47890 LOC_Os12g35270 LOC_Os10g41810 LOC_Os04g08060 LOC_Os06g38960 LOC_Os05g25560 LOC_Os06g06420 LOC_Os12g21798 LOC_Os03g13770 LOC_Os07g36090 LOC_Os01g07350 LOC_Os06g07060 LOC_Os02g01230 LOC_Os06g16680
LOC_Os02g30100 LOC_Os02g56210 LOC_Os03g02390 LOC_Os01g53100 LOC_Os02g12600 LOC_Os09g07390 LOC_Os04g51900 LOC_Os07g46600 LOC_Os03g59650 LOC_Os08g01840 LOC_Os02g57340 LOC_Os01g13730 LOC_Os08g10530 LOC_Os10g31900 LOC_Os01g49290 LOC_Os06g13020 LOC_Os02g02360 LOC_Os01g56590 LOC_Os01g59630 LOC_Os05g19370 LOC_Os05g50840 LOC_Os01g52630 LOC_Os09g29760 LOC_Os08g23730 LOC_Os11g33270
LOC_Os03g61130 LOC_Os05g06470 LOC_Os07g12150 LOC_Os12g08220 LOC_Os03g22570 LOC_Os04g12480 LOC_Os04g01290 LOC_Os03g54030 LOC_Os12g34874 LOC_Os05g03550 LOC_Os11g26200 LOC_Os01g10460 LOC_Os06g34910 LOC_Os03g29740 LOC_Os09g15320 LOC_Os10g34071 LOC_Os05g48370 LOC_Os01g46720 LOC_Os08g34910 LOC_Os01g16340 LOC_Os01g58430 LOC_Os03g54860 LOC_Os02g01940 LOC_Os05g38860 LOC_Os01g67550
LOC_Os07g12720 LOC_Os09g23370 LOC_Os07g43510 LOC_Os04g58600 LOC_Os02g49280 LOC_Os03g36910 LOC_Os01g05090 LOC_Os05g44020 LOC_Os03g63580 LOC_Os06g30020 LOC_Os08g34270 LOC_Os07g42610 LOC_Os02g45090 LOC_Os09g12620 LOC_Os07g15670 LOC_Os05g34070 LOC_Os08g38350 LOC_Os03g59020 LOC_Os08g01770 LOC_Os02g04970 LOC_Os12g24240 LOC_Os01g61330 LOC_Os02g34950 LOC_Os08g41480 LOC_Os09g08430
LOC_Os02g48470 LOC_Os02g07770 LOC_Os03g10360 LOC_Os04g21470 LOC_Os01g16900 LOC_Os06g45040 LOC_Os04g34670 LOC_Os04g31190 LOC_Os01g11780 LOC_Os03g44530 LOC_Os03g10820 LOC_Os01g64690 LOC_Os07g34730 LOC_Os07g09060 LOC_Os09g25050 LOC_Os05g38190 LOC_Os04g51770 LOC_Os11g29700 LOC_Os08g14310 LOC_Os08g35060 LOC_Os02g17850 LOC_Os12g40550 LOC_Os01g55020 LOC_Os03g55980 LOC_Os06g03720
LOC_Os04g55610 LOC_Os02g56980 LOC_Os03g08260 LOC_Os01g65320 LOC_Os01g72930 LOC_Os06g06410 LOC_Os06g41600 LOC_Os02g32070 LOC_Os01g62990 LOC_Os04g18790 LOC_Os01g47480 LOC_Os10g35950 LOC_Os06g13070 LOC_Os07g14630 LOC_Os02g57470 LOC_Os05g37910 LOC_Os01g27050 LOC_Os03g16480 LOC_Os06g07960 LOC_Os02g07630 LOC_Os12g04860 LOC_Os07g43060 LOC_Os10g27174 LOC_Os07g49390 LOC_Os06g16290
LOC_Os02g58410 LOC_Os07g23110 LOC_Os02g57330 LOC_Os08g33920 LOC_Os04g14370 LOC_Os06g43090 LOC_Os02g43020 LOC_Os01g37970 LOC_Os09g27850 LOC_Os02g13900 LOC_Os03g14530 LOC_Os09g31522 LOC_Os07g30800 LOC_Os12g07480 LOC_Os11g34200 LOC_Os07g32080 LOC_Os09g36982 LOC_Os02g35220 LOC_Os01g10010 LOC_Os04g32590 LOC_Os10g29570 LOC_Os06g13220 LOC_Os01g16930 LOC_Os06g21480 LOC_Os01g68524
LOC_Os01g49340 LOC_Os02g50290 LOC_Os05g32190 LOC_Os08g03640 LOC_Os09g10620 LOC_Os05g08740 LOC_Os01g54380 LOC_Os02g55120 LOC_Os04g57370 LOC_Os05g02050 LOC_Os05g07900 LOC_Os01g59070 LOC_Os07g07320 LOC_Os03g19040 LOC_Os12g40130 LOC_Os10g20630 LOC_Os05g08410 LOC_Os02g53620 LOC_Os03g63910 LOC_Os06g22140 LOC_Os07g48570 LOC_Os09g39960 LOC_Os05g42230 LOC_Os01g16910 LOC_Os05g29080
LOC_Os11g28980 LOC_Os08g41420 LOC_Os02g47170 LOC_Os06g23810 LOC_Os01g62820 LOC_Os03g21710 LOC_Os04g49060 LOC_Os11g07070 LOC_Os10g32920 LOC_Os08g41840 LOC_Os02g02580 LOC_Os02g52290 LOC_Os12g23200 LOC_Os10g37410 LOC_Os07g28840 LOC_Os07g42950 LOC_Os07g44700 LOC_Os01g64360 LOC_Os02g56960 LOC_Os07g42170 LOC_Os10g08950 LOC_Os10g32860 LOC_Os05g35580 LOC_Os08g25830 LOC_Os11g02640
LOC_Os11g29400 LOC_Os07g01320 LOC_Os02g22490 LOC_Os01g67720 LOC_Os10g28330 LOC_Os03g57510 LOC_Os12g32986 LOC_Os08g25390 LOC_Os10g40540 LOC_Os04g33480 LOC_Os08g28200 LOC_Os11g38150 LOC_Os06g45180 LOC_Os01g47270 LOC_Os01g14070 LOC_Os03g57290 LOC_Os02g46710 LOC_Os10g26700 LOC_Os05g07030 LOC_Os08g12630 LOC_Os07g38290 LOC_Os01g09370 LOC_Os10g27450 LOC_Os01g16310 LOC_Os03g22330
LOC_Os02g50400 LOC_Os05g41530 LOC_Os04g38700 LOC_Os07g27930 LOC_Os07g10660 LOC_Os01g35840 LOC_Os10g17454 LOC_Os04g43910 LOC_Os09g31990 LOC_Os02g30050 LOC_Os01g16940 LOC_Os06g44170 LOC_Os01g47100 LOC_Os03g08140 LOC_Os03g14840 LOC_Os02g48660 LOC_Os04g21650 LOC_Os03g26080 LOC_Os07g45320 LOC_Os02g01760 LOC_Os10g17740 LOC_Os05g50090 LOC_Os01g64880 LOC_Os08g06070 LOC_Os05g06140
LOC_Os04g46384 LOC_Os01g54030 LOC_Os02g51840 LOC_Os12g42260 LOC_Os07g46620 LOC_Os04g43340 LOC_Os03g50720 LOC_Os04g43700 LOC_Os04g44540 LOC_Os03g01770 LOC_Os10g36030 LOC_Os08g41810 LOC_Os08g05810 LOC_Os01g12460 LOC_Os04g32760 LOC_Os12g42140 LOC_Os06g14810 LOC_Os02g03730 LOC_Os06g45250 LOC_Os01g62210 LOC_Os03g61019 LOC_Os08g34740 LOC_Os01g60780 LOC_Os12g35550 LOC_Os11g08330
LOC_Os12g05640 LOC_Os07g29200 LOC_Os10g42860 LOC_Os03g07850 LOC_Os05g46570 LOC_Os01g54900 LOC_Os12g13460 LOC_Os07g42800 LOC_Os07g01920 LOC_Os03g27260 LOC_Os04g55700 LOC_Os02g41590 LOC_Os03g14260 LOC_Os10g26650 LOC_Os05g34770 LOC_Os06g01180 LOC_Os05g22970 LOC_Os11g07480 LOC_Os01g54870 LOC_Os12g39080 LOC_Os12g38230 LOC_Os09g34330 LOC_Os03g51840 LOC_Os03g19030 LOC_Os10g02630
LOC_Os03g42799 LOC_Os08g37290 LOC_Os02g44280 LOC_Os05g05260 LOC_Os10g40410 LOC_Os01g25110 LOC_Os04g39050 LOC_Os08g30770 LOC_Os04g39260 LOC_Os12g04790 LOC_Os06g22360 LOC_Os09g35970 LOC_Os01g03020 LOC_Os12g18770 LOC_Os10g42404 LOC_Os03g19480 LOC_Os02g02330 LOC_Os04g33470 LOC_Os02g46700 LOC_Os08g15170 LOC_Os06g47270 ChrSy.fgenesh.gene.37 LOC_Os07g06890 LOC_Os02g10930 LOC_Os01g46650
LOC_Os02g37000 LOC_Os12g25440 LOC_Os01g07080 LOC_Os12g38630 LOC_Os08g02080 LOC_Os01g56160 LOC_Os06g41910 LOC_Os01g03650 LOC_Os03g11770 LOC_Os02g43600 LOC_Os03g50620 LOC_Os01g25520 LOC_Os03g10460 LOC_Os02g35890 LOC_Os09g36100 LOC_Os06g06730 LOC_Os01g12480 LOC_Os05g40740 LOC_Os02g09150 LOC_Os09g10280 LOC_Os02g57050 LOC_Os02g14790 LOC_Os02g34400 LOC_Os03g55140 LOC_Os01g59990
LOC_Os04g02570 LOC_Os07g10400 LOC_Os03g63420 LOC_Os02g49190 LOC_Os07g23450 LOC_Os08g36410 LOC_Os09g38540 LOC_Os03g29730 LOC_Os07g44630 LOC_Os03g15120 LOC_Os12g09080 LOC_Os06g10800 LOC_Os04g54564 LOC_Os01g73950 LOC_Os08g23780 LOC_Os03g47260 LOC_Os02g56565 LOC_Os09g39380 LOC_Os03g44260 LOC_Os02g39170 LOC_Os04g46620 LOC_Os01g53294 LOC_Os08g06130 LOC_Os03g18570 LOC_Os06g48750
LOC_Os03g58720 LOC_Os01g61680 LOC_Os04g38250 LOC_Os05g46290 LOC_Os02g41890 LOC_Os03g12610 LOC_Os02g43380 LOC_Os08g04170 LOC_Os02g08520 LOC_Os08g33030 LOC_Os05g23440 LOC_Os07g37400 LOC_Os04g49180 LOC_Os01g20800 LOC_Os09g20530 LOC_Os01g09510 LOC_Os04g41300 LOC_Os12g35610 LOC_Os06g45670 LOC_Os03g42040 LOC_Os08g29370 LOC_Os01g48770 LOC_Os03g04750 LOC_Os12g09280 LOC_Os06g10400
LOC_Os10g40070 LOC_Os09g20560 LOC_Os08g19374 LOC_Os03g03390 LOC_Os02g32460 LOC_Os02g55950 LOC_Os10g25260 LOC_Os02g21800 LOC_Os04g02690 LOC_Os10g26660 LOC_Os07g05680 LOC_Os03g57170 LOC_Os03g02970 LOC_Os02g55370 LOC_Os12g43590 LOC_Os09g07120 LOC_Os04g02860 LOC_Os02g58500 LOC_Os06g10810 LOC_Os03g42440 LOC_Os12g06650 LOC_Os07g06060 LOC_Os03g15910 LOC_Os02g55630 LOC_Os03g24290
LOC_Os01g36080 LOC_Os06g28970 LOC_Os08g20610 LOC_Os03g27460 LOC_Os03g24430 LOC_Os07g47380 LOC_Os07g10540 LOC_Os02g51400 LOC_Os04g28180 LOC_Os03g63554 LOC_Os06g13010 LOC_Os10g27180 LOC_Os02g35610 LOC_Os03g57680 LOC_Os08g43080 LOC_Os07g02120 LOC_Os01g18584 LOC_Os08g39480 LOC_Os08g40170 LOC_Os01g04260 LOC_Os03g54980 LOC_Os02g14710 LOC_Os05g29676 LOC_Os03g55880 LOC_Os01g28570
LOC_Os09g09450 LOC_Os02g56000 LOC_Os04g54410 LOC_Os01g16890 LOC_Os05g45280 LOC_Os08g08420 LOC_Os09g22550 LOC_Os12g03880 LOC_Os08g42480 LOC_Os08g41690 LOC_Os01g10340 ChrSy.fgenesh.gene.80 LOC_Os03g55960 LOC_Os03g62650 LOC_Os02g41480 LOC_Os01g13680 LOC_Os03g53780 LOC_Os12g33020 LOC_Os11g40390 LOC_Os09g08150 LOC_Os03g07070 LOC_Os10g38920 LOC_Os04g08180 LOC_Os02g54690 LOC_Os05g05560
LOC_Os06g13000 LOC_Os02g35110 LOC_Os04g40750 LOC_Os07g46800 LOC_Os03g25450 LOC_Os03g09920 LOC_Os07g02960 LOC_Os03g62160 LOC_Os07g39530 LOC_Os03g51520 LOC_Os06g07860 LOC_Os05g07050 LOC_Os06g36160 LOC_Os08g44520 LOC_Os10g32880 LOC_Os09g12500 LOC_Os03g53080 LOC_Os03g21490 LOC_Os09g25590 LOC_Os07g12590 LOC_Os03g57130 LOC_Os05g08414 LOC_Os03g45180 LOC_Os08g06040 LOC_Os09g24320
LOC_Os04g34030 LOC_Os03g16460 LOC_Os01g08580 LOC_Os01g69090 LOC_Os12g18140 LOC_Os02g24150 LOC_Os08g16780 LOC_Os02g55110 LOC_Os10g41440 LOC_Os03g55784 LOC_Os08g16910 LOC_Os03g07840 LOC_Os01g27820 LOC_Os11g01180 LOC_Os10g34030 LOC_Os05g45580 LOC_Os08g44250 LOC_Os01g58750 LOC_Os08g05140 LOC_Os06g12070 LOC_Os03g45410 LOC_Os01g52390 LOC_Os09g25945 LOC_Os06g12660 LOC_Os03g15900
LOC_Os03g55330 LOC_Os10g41770 LOC_Os07g38150 LOC_Os12g07980 LOC_Os07g06440 LOC_Os02g50360 LOC_Os01g13070 LOC_Os08g09180 LOC_Os06g37190 LOC_Os02g55260 LOC_Os04g47590 LOC_Os05g05780 LOC_Os07g39620 LOC_Os08g40250 LOC_Os02g28810 LOC_Os05g41100 LOC_Os01g54424 LOC_Os07g41800 LOC_Os02g43710 LOC_Os05g05500 LOC_Os11g34750 LOC_Os09g38740 LOC_Os12g01260 LOC_Os03g05430 LOC_Os03g62100
LOC_Os09g32025 LOC_Os03g56241 LOC_Os04g52850 LOC_Os04g35020 LOC_Os02g39620 LOC_Os02g10490 LOC_Os02g10920 LOC_Os10g42170 LOC_Os02g03540 LOC_Os03g10590 LOC_Os07g32440 LOC_Os02g44690 LOC_Os01g39134 LOC_Os02g50060 LOC_Os01g60190 LOC_Os06g20440 LOC_Os04g45750 LOC_Os03g53660 LOC_Os01g10780 LOC_Os01g21990 LOC_Os11g06590 LOC_Os07g02950 LOC_Os08g42020 LOC_Os12g42120 LOC_Os03g02730
LOC_Os03g10420 LOC_Os03g24640 LOC_Os06g40200 LOC_Os10g02350 LOC_Os08g10649 LOC_Os04g52570 LOC_Os04g36850 LOC_Os01g53500 LOC_Os08g15080 LOC_Os01g61470 LOC_Os03g02540 LOC_Os01g12940 LOC_Os03g19350 LOC_Os06g01810 LOC_Os04g56710 LOC_Os04g45940 LOC_Os09g32810 LOC_Os01g58420 LOC_Os02g03860 LOC_Os08g06870 LOC_Os09g24670 LOC_Os02g03420 LOC_Os03g48904 LOC_Os04g43140 LOC_Os12g08150
LOC_Os01g61690 LOC_Os01g16640 LOC_Os11g42420 LOC_Os09g36820 LOC_Os07g12320 LOC_Os01g34330 LOC_Os05g03030 LOC_Os10g34470 LOC_Os07g47370 LOC_Os04g54570 LOC_Os08g33076 LOC_Os02g47790 LOC_Os04g40900 LOC_Os08g39050 LOC_Os12g39350 LOC_Os11g31100 LOC_Os02g56014 LOC_Os02g10540 LOC_Os02g08370 LOC_Os04g42010 LOC_Os02g11950 LOC_Os06g12940 LOC_Os01g42800 LOC_Os07g22024 LOC_Os03g03110
LOC_Os06g10940 LOC_Os05g41780 LOC_Os01g68810 LOC_Os03g07110 LOC_Os01g73750 LOC_Os01g47630 ChrUn.fgenesh.gene.73 LOC_Os01g13720 LOC_Os07g46740 LOC_Os02g14860 LOC_Os06g45390 LOC_Os04g52560 LOC_Os01g11580 LOC_Os03g51200 LOC_Os01g66560 LOC_Os09g19980 LOC_Os05g38580 LOC_Os04g44670 LOC_Os04g32300 LOC_Os01g61530 LOC_Os04g56654 LOC_Os03g46310 LOC_Os08g34640 LOC_Os04g35650 LOC_Os04g31950
LOC_Os09g04670 LOC_Os02g17990 LOC_Os03g20560 LOC_Os01g04730 LOC_Os05g46220 LOC_Os03g11660 LOC_Os07g28880 LOC_Os01g36610 LOC_Os01g74610 LOC_Os05g40300 LOC_Os03g24560 LOC_Os04g43164 LOC_Os03g07800 LOC_Os09g38750 LOC_Os08g06344 LOC_Os07g17780 LOC_Os06g10320 LOC_Os09g34214 LOC_Os07g40510 LOC_Os12g01180 LOC_Os02g54540 LOC_Os07g12650 LOC_Os03g13030 LOC_Os10g10500 LOC_Os09g03310
LOC_Os04g54490 LOC_Os02g09470 LOC_Os08g38840 LOC_Os02g11030 LOC_Os01g07340 LOC_Os07g26740 LOC_Os01g08680 LOC_Os11g01880 LOC_Os01g36460 LOC_Os04g33840 LOC_Os07g40320 LOC_Os02g04460 LOC_Os12g37400 LOC_Os02g33140 LOC_Os05g45560 LOC_Os03g15560 LOC_Os03g19500 LOC_Os05g07700 LOC_Os08g31080 LOC_Os05g28750 LOC_Os05g10490 LOC_Os12g18130 LOC_Os03g57460 LOC_Os03g61560 LOC_Os03g50380
LOC_Os05g32140 LOC_Os01g63910 LOC_Os01g10930 LOC_Os04g30780 LOC_Os09g36900 LOC_Os01g65600 LOC_Os02g56990 LOC_Os01g56969 LOC_Os04g24520 LOC_Os03g18520 LOC_Os08g25380 LOC_Os11g04900 LOC_Os04g43030 LOC_Os03g08850 LOC_Os12g06570 LOC_Os03g02890 LOC_Os06g39875 LOC_Os03g52475 LOC_Os04g46380 LOC_Os02g10940 LOC_Os09g38400 LOC_Os06g12050 LOC_Os08g22354 LOC_Os01g56910 LOC_Os03g16690
LOC_Os01g74440 LOC_Os02g46120 LOC_Os10g33874 LOC_Os03g54750 LOC_Os04g54280 LOC_Os04g48330 LOC_Os02g17250 LOC_Os05g28720 LOC_Os05g51830 LOC_Os03g55450 LOC_Os01g70940 LOC_Os05g41250 LOC_Os03g21020 LOC_Os06g49870 LOC_Os06g05090 LOC_Os02g52770 LOC_Os03g57190 LOC_Os02g35950 LOC_Os01g66240 LOC_Os05g46430 LOC_Os06g08500 LOC_Os12g05430 LOC_Os03g01530 LOC_Os05g50930 LOC_Os11g13940
LOC_Os12g35580 LOC_Os06g07350 LOC_Os09g33830 LOC_Os03g01960 LOC_Os03g22180 LOC_Os06g36910 LOC_Os09g32200 LOC_Os09g24640 LOC_Os06g41990 LOC_Os08g03450 LOC_Os06g06740 LOC_Os06g20500 LOC_Os07g44190 LOC_Os10g37060 LOC_Os04g50660 LOC_Os04g42280 LOC_Os02g10380 LOC_Os04g39650 LOC_Os11g12590 LOC_Os04g02560 LOC_Os01g16510 LOC_Os02g58510 LOC_Os02g34960 LOC_Os07g05110 LOC_Os11g19180
LOC_Os03g59540 LOC_Os03g16600 LOC_Os02g33610 LOC_Os03g43410 LOC_Os08g44420 LOC_Os01g43170 LOC_Os01g05820 LOC_Os07g38160 LOC_Os08g31180 LOC_Os10g42540 LOC_Os01g49010 LOC_Os02g03880 LOC_Os06g08320 LOC_Os05g23430 LOC_Os01g36390 LOC_Os09g36180 LOC_Os06g06270 LOC_Os01g73130 LOC_Os02g49180 LOC_Os05g49220 LOC_Os02g01720 LOC_Os12g31380 LOC_Os07g48950 LOC_Os02g55940 LOC_Os10g14814
LOC_Os10g08790 LOC_Os04g42200 LOC_Os07g01760 LOC_Os06g30230 LOC_Os02g56770 LOC_Os06g51500 LOC_Os07g41710 LOC_Os04g55860 LOC_Os08g23460 LOC_Os11g22760 LOC_Os06g31210 LOC_Os04g41020 LOC_Os04g56350 LOC_Os03g14270 LOC_Os05g32270 LOC_Os07g10830 LOC_Os02g09690 LOC_Os11g09140 LOC_Os01g68440 LOC_Os03g37490 LOC_Os03g64080 LOC_Os05g42110 LOC_Os01g18790 LOC_Os09g36480 LOC_Os07g47580
LOC_Os02g35720 LOC_Os02g57210 LOC_Os01g37920 LOC_Os01g49460 LOC_Os03g50364 LOC_Os02g02690 LOC_Os01g74190 LOC_Os03g06340 LOC_Os03g27750 LOC_Os03g53280 LOC_Os02g07060 LOC_Os02g46320 LOC_Os03g30800 LOC_Os01g60660 LOC_Os06g09400 LOC_Os03g19375 LOC_Os11g05556 LOC_Os01g65940 LOC_Os07g25420 LOC_Os08g27070 LOC_Os01g73230 LOC_Os03g47930 LOC_Os07g13590 LOC_Os12g07190 LOC_Os10g42520
LOC_Os07g02080 LOC_Os06g41050 LOC_Os05g46120 LOC_Os12g30620 LOC_Os12g44160 LOC_Os12g01400 LOC_Os12g32250 LOC_Os05g34730 LOC_Os07g35720 LOC_Os02g03250 LOC_Os12g38310 LOC_Os01g69210 LOC_Os01g59520 LOC_Os08g02410 LOC_Os06g02160 LOC_Os04g50990 LOC_Os09g35670 LOC_Os12g31370 LOC_Os08g36380 LOC_Os07g31340 LOC_Os03g10410 LOC_Os04g39160 LOC_Os07g38010 LOC_Os01g44350 LOC_Os02g47000
LOC_Os01g54020 LOC_Os05g01994 LOC_Os05g15370 LOC_Os02g52460 LOC_Os10g42080 LOC_Os11g37400 LOC_Os05g48830 LOC_Os10g30100 LOC_Os10g34180 LOC_Os09g36735 LOC_Os01g21940 LOC_Os04g36600 LOC_Os02g06340 LOC_Os04g44880 LOC_Os06g35900 LOC_Os05g37050 LOC_Os06g49070 LOC_Os02g28040 LOC_Os02g49460 LOC_Os08g40890 LOC_Os03g51900 LOC_Os11g05980 LOC_Os02g03690 LOC_Os12g09610 LOC_Os01g55960
LOC_Os02g51830 LOC_Os11g44930 LOC_Os11g10060 LOC_Os03g56830 LOC_Os02g03000 LOC_Os08g14220 LOC_Os04g59030 LOC_Os03g27770 LOC_Os01g59340 LOC_Os06g08730 LOC_Os05g50220 LOC_Os03g26070 LOC_Os08g31090 LOC_Os02g55270 LOC_Os08g44240 LOC_Os07g22940 LOC_Os01g10290 LOC_Os09g35900 LOC_Os08g37750 LOC_Os06g12530 LOC_Os06g17830 LOC_Os10g13800 LOC_Os06g09570 LOC_Os06g08180 LOC_Os12g40180
LOC_Os03g13550 LOC_Os03g18830 LOC_Os10g01540 LOC_Os03g45910 LOC_Os04g46370 LOC_Os01g47360 LOC_Os06g47834 LOC_Os12g40770 LOC_Os11g06750 LOC_Os06g03676 LOC_Os01g49490 LOC_Os09g25370 LOC_Os01g08790 LOC_Os08g34750 LOC_Os04g47280 LOC_Os10g42950 LOC_Os02g58090 LOC_Os02g29400 LOC_Os03g11690 LOC_Os02g24720 LOC_Os02g46350 LOC_Os04g54630 LOC_Os03g21520 LOC_Os04g37960 LOC_Os08g14490
LOC_Os02g43320 LOC_Os04g35200 LOC_Os12g43870 LOC_Os02g02870 LOC_Os06g47950 LOC_Os09g38370 LOC_Os04g52074 LOC_Os07g03260 LOC_Os02g32570 LOC_Os04g35030 LOC_Os04g21360 LOC_Os05g42120 LOC_Os01g60770 LOC_Os07g38360 LOC_Os10g31790 LOC_Os03g60520 LOC_Os01g52060 LOC_Os05g08920 LOC_Os02g08180 LOC_Os02g40420 LOC_Os02g16600 LOC_Os03g27110 LOC_Os01g64380 LOC_Os07g23720 LOC_Os08g41980
LOC_Os11g13680 LOC_Os04g58780 LOC_Os05g27960 LOC_Os04g32870 LOC_Os06g30390 LOC_Os02g22070 LOC_Os10g02700 LOC_Os02g50370 LOC_Os03g31134 LOC_Os05g38210 LOC_Os03g53350 LOC_Os02g10370 LOC_Os08g28870 LOC_Os03g06900 LOC_Os11g26860 LOC_Os03g63700 LOC_Os09g02530 LOC_Os03g10224 LOC_Os01g03660 LOC_Os09g27250 LOC_Os06g02610 LOC_Os03g07340 LOC_Os08g05530 LOC_Os08g19310 LOC_Os02g45920
LOC_Os01g66870 LOC_Os10g04020 LOC_Os03g63650 LOC_Os10g36610 LOC_Os07g44730 LOC_Os07g33100 LOC_Os12g41190 LOC_Os04g35300 LOC_Os11g16420 LOC_Os03g08800 LOC_Os06g39650 LOC_Os08g09900 LOC_Os02g33720 LOC_Os01g34080 LOC_Os02g48650 LOC_Os07g08180 LOC_Os04g42270 LOC_Os01g07320 LOC_Os01g46090 LOC_Os01g36840 LOC_Os02g56219 LOC_Os05g02410 LOC_Os05g13960 LOC_Os01g66000 LOC_Os07g37220
LOC_Os09g21250 LOC_Os06g47320 LOC_Os03g20070 LOC_Os06g50000 LOC_Os06g01370 LOC_Os02g57180 LOC_Os06g35950 LOC_Os02g55140 LOC_Os08g15450 LOC_Os02g27769 LOC_Os09g39970 LOC_Os12g34380 LOC_Os07g32530 LOC_Os01g14130 LOC_Os02g16670 LOC_Os05g33830 LOC_Os02g02350 LOC_Os03g16470 LOC_Os10g35170 LOC_Os02g19850 LOC_Os01g53940 LOC_Os11g32280 LOC_Os05g32850 LOC_Os03g05040 LOC_Os06g40570
LOC_Os03g56400 LOC_Os12g05370 LOC_Os08g21790 LOC_Os04g45360 LOC_Os02g35880 LOC_Os05g11810 LOC_Os08g08830 LOC_Os06g09660 LOC_Os02g43310 LOC_Os02g07350 LOC_Os03g10220 LOC_Os08g09230 LOC_Os01g42960 LOC_Os03g19120 LOC_Os03g62110 LOC_Os02g35600 LOC_Os04g52164 LOC_Os10g42090 LOC_Os03g03730 LOC_Os05g31290 LOC_Os02g57170 LOC_Os04g42990 LOC_Os04g39700 LOC_Os07g40790 LOC_Os03g26229
LOC_Os12g36800

Regulon: LOC_Os05g28350 targets
Family: ERF
